MapMan bin: RNA processing > pre-mRNA splicing > U6-associated LSm accessory ribonucleoprotein complex > component LSm4
Species: Panicum hallii
Database: MapMan bin assignment (PLAZA 5.0)
Identifier: 16.2.3.4
Parent bin: RNA processing > pre-mRNA splicing > U6-associated LSm accessory ribonucleoprotein complex

Genes assigned to this bin (1):
- Pahal.5G427350
